DNA replication in Marinobacter algicola DG893

Class: Genetic information processing. Proteins placed by automatic annotation (unreviewed entries).

Member: ribonucleoside-diphosphate reductase (EC 1.17.4.1). Genes: MDG893_18347 (A6EYC2), MDG893_18352 (A6EYC3)
  a 2'-deoxyribonucleoside 5'-diphosphate + [thioredoxin]-disulfide + H2O = a ribonucleoside 5'-diphosphate + [thioredoxin]-dithiol [RHEA:23252]
